One subsystem of EMBL GEMs Aggregatibacter actinomycetemcomitans 624, a genome-scale metabolic model of Aggregatibacter actinomycetemcomitans 624: 161 reactions and 91 genes.
The model file names no subsystems; reactions are grouped by the subsystem or pathway that their identifiers have in BiGG, VMH, KEGG or MetaCyc, so a group may be only a fragment of its pathway.

1. 1,2 diacylglycerol transport via flipping (periplasm to cytoplasm, n-C12:0)
   1,2-Diacyl-sn-glycerol (didodecanoyl, n-C12:0) [periplasm] → 1,2-Diacyl-sn-glycerol (didodecanoyl, n-C12:0) [cytosol]

2. 1,2 diacylglycerol transport via flipping (periplasm to cytoplasm, n-C14:0)
   1,2-Diacyl-sn-glycerol (ditetradecanoyl, n-C14:0) [periplasm] → 1,2-Diacyl-sn-glycerol (ditetradecanoyl, n-C14:0) [cytosol]

3. 1,2 diacylglycerol transport via flipping (periplasm to cytoplasm, n-C14:1)
   1,2-Diacyl-sn-glycerol (ditetradec-7-enoyl, n-C14:1) [periplasm] → 1,2-Diacyl-sn-glycerol (ditetradec-7-enoyl, n-C14:1) [cytosol]

4. 1,2 diacylglycerol transport via flipping (periplasm to cytoplasm, n-C16:0)
   1,2-Diacyl-sn-glycerol (dihexadecanoyl, n-C16:0) [periplasm] → 1,2-Diacyl-sn-glycerol (dihexadecanoyl, n-C16:0) [cytosol]

5. 1,2 diacylglycerol transport via flipping (periplasm to cytoplasm, n-C16:1)
   1,2-Diacyl-sn-glycerol (dihexadec-9-enoyl, n-C16:1) [periplasm] → 1,2-Diacyl-sn-glycerol (dihexadec-9-enoyl, n-C16:1) [cytosol]

6. 1,2 diacylglycerol transport via flipping (periplasm to cytoplasm, n-C18:0)
   1,2-Diacyl-sn-glycerol (dioctadecanoyl, n-C18:0) [periplasm] → 1,2-Diacyl-sn-glycerol (dioctadecanoyl, n-C18:0) [cytosol]

7. 1,2 diacylglycerol transport via flipping (periplasm to cytoplasm, n-C18:1)
   1,2-Diacyl-sn-glycerol (dioctadec-11-enoyl, n-C18:1) [periplasm] → 1,2-Diacyl-sn-glycerol (dioctadec-11-enoyl, n-C18:1) [cytosol]

8. 1,4-alpha-D-glucan transport via ABC system (periplasm)
   ATP [cytosol] + H2O [cytosol] + 1,4-alpha-D-glucan [periplasm] → 1,4-alpha-D-glucan [cytosol] + ADP [cytosol] + H+ [cytosol] + Phosphate [cytosol]
   Genes: WP_005537798.1 and WP_005537800.1 and malK [WP_005537806_1] and WP_005550078.1

9. 2-Acyl-sn-glycero-3-phosphoethanolamine (n-C12:0) transporter via facilitated diffusion (periplasm)
   2-Acyl-sn-glycero-3-phosphoethanolamine (n-C12:0) [periplasm] → 2-Acyl-sn-glycero-3-phosphoethanolamine (n-C12:0) [cytosol]

10. 2-Acyl-sn-glycero-3-phosphoethanolamine (n-C14:0) transporter via facilitated diffusion (periplasm)
   2-Acyl-sn-glycero-3-phosphoethanolamine (n-C14:0) [periplasm] → 2-Acyl-sn-glycero-3-phosphoethanolamine (n-C14:0) [cytosol]

11. 2-Acyl-sn-glycero-3-phosphoethanolamine (n-C14:1) transporter via facilitated diffusion (periplasm)
   2-Acyl-sn-glycero-3-phosphoethanolamine (n-C14:1) [periplasm] → 2-Acyl-sn-glycero-3-phosphoethanolamine (n-C14:1) [cytosol]

12. 2-Acyl-sn-glycero-3-phosphoethanolamine (n-C16:0) transporter via facilitated diffusion (periplasm)
   2-Acyl-sn-glycero-3-phosphoethanolamine (n-C16:0) [periplasm] → 2-Acyl-sn-glycero-3-phosphoethanolamine (n-C16:0) [cytosol]

13. 2-Acyl-sn-glycero-3-phosphoethanolamine (n-C16:1) transporter via facilitated diffusion (periplasm)
   2-Acyl-sn-glycero-3-phosphoethanolamine (n-C16:1) [periplasm] → 2-Acyl-sn-glycero-3-phosphoethanolamine (n-C16:1) [cytosol]

14. 2-Acyl-sn-glycero-3-phosphoethanolamine (n-C18:0) transporter via facilitated diffusion (periplasm)
   2-Acyl-sn-glycero-3-phosphoethanolamine (n-C18:0) [periplasm] → 2-Acyl-sn-glycero-3-phosphoethanolamine (n-C18:0) [cytosol]

15. 2-Acyl-sn-glycero-3-phosphoethanolamine (n-C18:1) transporter via facilitated diffusion (periplasm)
   2-Acyl-sn-glycero-3-phosphoethanolamine (n-C18:1) [periplasm] → 2-Acyl-sn-glycero-3-phosphoethanolamine (n-C18:1) [cytosol]

16. 2-Acyl-sn-glycero-3-phosphoglycerol (n-C12:0) transporter via facilitated diffusion (periplasm)
   2-Acyl-sn-glycero-3-phosphoglycerol (n-C12:0) [periplasm] → 2-Acyl-sn-glycero-3-phosphoglycerol (n-C12:0) [cytosol]

17. 2-Acyl-sn-glycero-3-phosphoglycerol (n-C14:0) transporter via facilitated diffusion (periplasm)
   2-Acyl-sn-glycero-3-phosphoglycerol (n-C14:0) [periplasm] → 2-Acyl-sn-glycero-3-phosphoglycerol (n-C14:0) [cytosol]

18. 2-Acyl-sn-glycero-3-phosphoglycerol (n-C14:1) transporter via facilitated diffusion (periplasm)
   2-Acyl-sn-glycero-3-phosphoglycerol (n-C14:1) [periplasm] → 2-Acyl-sn-glycero-3-phosphoglycerol (n-C14:1) [cytosol]

19. 2-Acyl-sn-glycero-3-phosphoglycerol (n-C16:0) transporter via facilitated diffusion (periplasm)
   2-Acyl-sn-glycero-3-phosphoglycerol (n-C16:0) [periplasm] → 2-Acyl-sn-glycero-3-phosphoglycerol (n-C16:0) [cytosol]

20. 2-Acyl-sn-glycero-3-phosphoglycerol (n-C16:1) transporter via facilitated diffusion (periplasm)
   2-Acyl-sn-glycero-3-phosphoglycerol (n-C16:1) [periplasm] → 2-Acyl-sn-glycero-3-phosphoglycerol (n-C16:1) [cytosol]

21. 2-Acyl-sn-glycero-3-phosphoglycerol (n-C18:0) transporter via facilitated diffusion (periplasm)
   2-Acyl-sn-glycero-3-phosphoglycerol (n-C18:0) [periplasm] → 2-Acyl-sn-glycero-3-phosphoglycerol (n-C18:0) [cytosol]

22. 2-Acyl-sn-glycero-3-phosphoglycerol (n-C18:1) transporter via facilitated diffusion (periplasm)
   2-Acyl-sn-glycero-3-phosphoglycerol (n-C18:1) [periplasm] → 2-Acyl-sn-glycero-3-phosphoglycerol (n-C18:1) [cytosol]

23. 3-hydroxypropionate transport via proton symport (periplasm)
   3-Hydroxypropanoate [cytosol] + H+ [cytosol] → 3-Hydroxypropanoate [periplasm] + H+ [periplasm]

24. 4 hydroxyphenylacetate transport in via proton symport periplasm
   H+ [periplasm] + 4-Hydroxyphenylacetate [periplasm] → H+ [cytosol] + 4-Hydroxyphenylacetate [cytosol]
   Genes: WP_005543710.1

25. 5-Methylthio-D-ribose transport via proton symport (periplasm)
   5-Methylthio-D-ribose [cytosol] + H+ [cytosol] → 5-Methylthio-D-ribose [periplasm] + H+ [periplasm]

26. Acetoacetate transport via proton symport  (periplasm)
   Acetoacetate [periplasm] + H+ [periplasm] ⇌ Acetoacetate [cytosol] + H+ [cytosol]
   Genes: WP_005554897.1

27. Acetaldehyde reversible transport (periplasm)
   Acetaldehyde [periplasm] ⇌ Acetaldehyde [cytosol]
   Genes: none (spontaneous)

28. N-Acetyl-D-glucosamine transport via PEP:Pyr PTS  (periplasm)
   Phosphoenolpyruvate [cytosol] + N-Acetyl-D-glucosamine [periplasm] → N-Acetyl-D-glucosamine 6-phosphate [cytosol] + Pyruvate [cytosol]
   Genes: WP_005538768.1 and ptsH [WP_005540961_1]

29. N-acetyl-D-mannosamine transport via PTS  (periplasm)
   Phosphoenolpyruvate [cytosol] + N-Acetyl-D-mannosamine [periplasm] → N-Acetyl-D-mannosamine 6-phosphate [cytosol] + Pyruvate [cytosol]
   Genes: (ptsH [WP_005540961_1] and WP_005543385.1 and WP_005549339.1 and WP_005549341.1) or (ptsH [WP_005540961_1] and WP_005543385.1 and WP_005549339.1 and WP_005549341.1 and WP_061866591.1)

30. N-acetylneuraminate proton symport (periplasm)
   N-Acetylneuraminate [periplasm] + H+ [periplasm] → N-Acetylneuraminate [cytosol] + H+ [cytosol]
   Genes: WP_005593879.1

31. Adenine transport via proton symport (reversible) (periplasm)
   Adenine [periplasm] + H+ [periplasm] ⇌ Adenine [cytosol] + H+ [cytosol]
   Genes: WP_005539244.1

32. Adenosine transport in via proton symport (periplasm)
   Adenosine [periplasm] + H+ [periplasm] ⇌ Adenosine [cytosol] + H+ [cytosol]

33. Aminoimidazole riboside facilitated transport periplasm
   Aminoimidazole-riboside [periplasm] ⇌ Aminoimidazole-riboside [cytosol]

34. L-alanine transport in via sodium symport (periplasm)
   L-Alanine [periplasm] + Sodium [periplasm] → L-Alanine [cytosol] + Sodium [cytosol]

35. L-arabinose transport via proton antiport (periplasm)
   L-Arabinose [cytosol] + H+ [periplasm] → H+ [cytosol] + L-Arabinose [periplasm]
   Genes: WP_005541094.1

36. L-arginine transport via ABC system (periplasm), EC 3.6.3.21
   ATP [cytosol] + H2O [cytosol] + L-Arginine [periplasm] → ADP [cytosol] + L-Arginine [cytosol] + H+ [cytosol] + Phosphate [cytosol]
   Genes: WP_005538935.1 and WP_005546806.1 and WP_061866567.1 and WP_061866568.1

37. L-ascorbate transport via PEP:Pyr PTS (periplasm)
   Phosphoenolpyruvate [cytosol] + L-Ascorbate [periplasm] → L-ascorbate-6-phosphate [cytosol] + Pyruvate [cytosol]
   Genes: WP_005540356.1 and ptsH [WP_005540961_1] and WP_005541899.1 and WP_005541901.1 and WP_061866591.1

38. L-asparate transport via proton symport (3 H) (periplasm)
   L-Aspartate [periplasm] + 3 H+ [periplasm] → L-Aspartate [cytosol] + 3 H+ [cytosol]
   Genes: WP_005539583.1 or WP_005540262.1

39. Butyrate transport via proton symport, reversible (periplasm)
   Butyrate (n-C4:0) [periplasm] + H+ [periplasm] ⇌ Butyrate (n-C4:0) [cytosol] + H+ [cytosol]
   Genes: WP_005554897.1

40. Chitobiose transport via PEP:Pyr PTS (periplasm)
   Phosphoenolpyruvate [cytosol] + N,N'-diacetylchitobiose [periplasm] → Diacetylchitobiose-6-phosphate [cytosol] + Pyruvate [cytosol]
   Genes: WP_061866591.1

41. CO2 transporter via diffusion (periplasm)
   CO2 [periplasm] ⇌ CO2 [cytosol]
   Genes: none (spontaneous)

42. L-carnitine outward transport (H+ antiport)
   L-Carnitine [periplasm] + H+ [periplasm] ⇌ L-Carnitine [cytosol] + H+ [cytosol]

43. Copper transport via ABC system (periplasm), EC 3.6.3.4
   ATP [cytosol] + H2O [cytosol] + Cu2+ [periplasm] → ADP [cytosol] + Cu2+ [cytosol] + H+ [cytosol] + Phosphate [cytosol]
   Genes: WP_005542565.1

44. L-cysteine export via ABC system (cytoplasm to periplasm), EC 3.6.3.21
   ATP [cytosol] + L-Cysteine [cytosol] + H2O [cytosol] → ADP [cytosol] + H+ [cytosol] + Phosphate [cytosol] + L-Cysteine [periplasm]
   Genes: WP_005542419.1 and WP_032998675.1

45. Deoxycytidine transport in via proton symport (periplasm)
   Deoxycytidine [periplasm] + H+ [periplasm] → Deoxycytidine [cytosol] + H+ [cytosol]

46. Dihydroxyacetone transport via facilitated diffusion (periplasm)
   Dihydroxyacetone [periplasm] ⇌ Dihydroxyacetone [cytosol]

47. D-lactate transport via proton symport (periplasm)
   H+ [periplasm] + D-Lactate [periplasm] ⇌ H+ [cytosol] + D-Lactate [cytosol]
   Genes: LIN98_RS09485 [WP_005540114_1]

48. Ethanol reversible transport via diffusion (periplasm)
   Ethanol [periplasm] ⇌ Ethanol [cytosol]
   Genes: none (spontaneous)

49. Formaldehyde transport via diffusion (periplasm)
   Formaldehyde [periplasm] ⇌ Formaldehyde [cytosol]
   Genes: none (spontaneous)

50. Iron (II) transport via ABC system (GTP) (periplasm)
   GTP [cytosol] + H2O [cytosol] + Fe2+ [periplasm] → Fe2+ [cytosol] + GDP [cytosol] + H+ [cytosol] + Phosphate [cytosol]
   Genes: WP_005594589.1

51. Iron (III) transport via ABC system (GTP) (periplasm)
   GTP [cytosol] + H2O [cytosol] + Fe3+ [periplasm] → Fe3+ [cytosol] + GDP [cytosol] + H+ [cytosol] + Phosphate [cytosol]
   Genes: WP_005594589.1

52. Ferrioxamine E fe transport via ABC system periplasm
   ATP [cytosol] + H2O [cytosol] + Ferrioxamine-E-fe [periplasm] → ADP [cytosol] + H+ [cytosol] + Phosphate [cytosol] + Ferrioxamine-E-fe [cytosol]

53. Ferrioxamine E facilitated transport periplasm
   Ferrioxamine-E [periplasm] ⇌ Ferrioxamine-E [cytosol]

54. Fructose transport via PEP:Pyr PTS (f6p generating) (periplasm)
   Phosphoenolpyruvate [cytosol] + D-Fructose [periplasm] → D-Fructose 6-phosphate [cytosol] + Pyruvate [cytosol]
   Genes: (ptsH [WP_005540961_1] and WP_005543385.1 and WP_005549339.1 and WP_005549341.1) or (ptsH [WP_005540961_1] and WP_005543385.1 and WP_005549339.1 and WP_005549341.1 and WP_061866591.1)

55. D-fructose transport via PEP:Pyr PTS (periplasm)
   Phosphoenolpyruvate [cytosol] + D-Fructose [periplasm] → D-Fructose 1-phosphate [cytosol] + Pyruvate [cytosol]
   Genes: (WP_005538191.1 and ptsH [WP_005540961_1] and WP_005550580.1) or (WP_005538191.1 and ptsH [WP_005540961_1] and WP_005550580.1 and WP_061866591.1)

56. D-fructuronate transport via proton symport, reversible (periplasm)
   D-Fructuronate [periplasm] + H+ [periplasm] ⇌ D-Fructuronate [cytosol] + H+ [cytosol]
   Genes: WP_005540473.1

57. Fumarate transport via proton symport (3 H) (periplasm)
   Fumarate [periplasm] + 3 H+ [periplasm] → Fumarate [cytosol] + 3 H+ [cytosol]
   Genes: WP_005539583.1 or WP_005540262.1 or WP_061866524.1

58. Succinate:fumarate antiporter (periplasm)
   Succinate [cytosol] + Fumarate [periplasm] ⇌ Fumarate [cytosol] + Succinate [periplasm]
   Genes: WP_005539583.1 or WP_005540262.1 or WP_061866524.1

59. Succintate transport via proton symport (3 H) (periplasm)
   3 H+ [periplasm] + Succinate [periplasm] → 3 H+ [cytosol] + Succinate [cytosol]
   Genes: WP_005539583.1 or WP_005540262.1

60. Sn-glycerol-3-phosphocholine transport via ABC system (periplasm)
   ATP [cytosol] + H2O [cytosol] + Sn-Glycero-3-phosphocholine [periplasm] → ADP [cytosol] + Sn-Glycero-3-phosphocholine [cytosol] + H+ [cytosol] + Phosphate [cytosol]

61. Sn-glycerol-3-phosphoethanolamine transport via ABC system (periplasm)
   ATP [cytosol] + H2O [cytosol] + Sn-Glycero-3-phospho-1-inositol [periplasm] → ADP [cytosol] + Sn-Glycero-3-phospho-1-inositol [cytosol] + H+ [cytosol] + Phosphate [cytosol]

62. Sn-glycerol-3-phosphoserine transport via ABC system (periplasm)
   ATP [cytosol] + H2O [cytosol] + Glycerophosphoserine [periplasm] → ADP [cytosol] + Glycerophosphoserine [cytosol] + H+ [cytosol] + Phosphate [cytosol]

63. D-galactose transport via ABC system (periplasm), EC 3.6.3.17
   ATP [cytosol] + H2O [cytosol] + D-Galactose [periplasm] → ADP [cytosol] + D-Galactose [cytosol] + H+ [cytosol] + Phosphate [cytosol]
   Genes: (WP_005542635.1 and WP_005542643.1 and WP_005542645.1) or (WP_005542635.1 and WP_005542645.1 and WP_005594514.1)

64. Galactitol transport via PEP:Pyr PTS (periplasm)
   Phosphoenolpyruvate [cytosol] + Galactitol [periplasm] → Galactitol 1-phosphate [cytosol] + Pyruvate [cytosol]

65. D-glucosamine transport via PEP:Pyr PTS (periplasm)
   Phosphoenolpyruvate [cytosol] + D-Glucosamine [periplasm] → D-Glucosamine 6-phosphate [cytosol] + Pyruvate [cytosol]
   Genes: (ptsH [WP_005540961_1] and WP_005543385.1 and WP_005549339.1 and WP_005549341.1) or (ptsH [WP_005540961_1] and WP_005543385.1 and WP_005549339.1 and WP_005549341.1 and WP_061866591.1)

66. D-glucose transport via ABC system (periplasm), EC 3.6.3.17
   ATP [cytosol] + H2O [cytosol] + D-Glucose [periplasm] → ADP [cytosol] + D-Glucose [cytosol] + H+ [cytosol] + Phosphate [cytosol]
   Genes: (WP_005542635.1 and WP_005542643.1 and WP_005542645.1) or (WP_005542635.1 and WP_005542645.1 and WP_005594514.1)

67. D-gluconate transport via proton symport, reversible (periplasm)
   D-Gluconate [periplasm] + H+ [periplasm] ⇌ D-Gluconate [cytosol] + H+ [cytosol]
   Genes: WP_005540473.1 or WP_005542218.1

68. D-glucose transport via PEP:Pyr PTS (periplasm)
   Phosphoenolpyruvate [cytosol] + D-Glucose [periplasm] → D-Glucose 6-phosphate [cytosol] + Pyruvate [cytosol]
   Genes: (ptsH [WP_005540961_1] and crr [WP_005540965_1]) or (ptsH [WP_005540961_1] and WP_005543385.1 and WP_005549339.1 and WP_005549341.1) or (ptsH [WP_005540961_1] and WP_005543385.1 and WP_005549339.1 and WP_005549341.1 and WP_061866591.1)

69. Na+/glutamate symport (periplasm)
   L-Glutamate [periplasm] + Sodium [periplasm] → L-Glutamate [cytosol] + Sodium [cytosol]
   Genes: WP_061866546.1

70. Glycine betaine transport via proton symport (periplasm)
   Glycine betaine [periplasm] + H+ [periplasm] → Glycine betaine [cytosol] + H+ [cytosol]

71. Sn-Glycerol 2-phosphate transport via ABC system (periplasm)
   ATP [cytosol] + H2O [cytosol] + Glycerol 2-phosphate [periplasm] → ADP [cytosol] + Glycerol 2-phosphate [cytosol] + H+ [cytosol] + Phosphate [cytosol]

72. Glycerol-3-phosphate : phosphate antiporter (periplasm)
   Phosphate [cytosol] + Glycerol 3-phosphate [periplasm] → Glycerol 3-phosphate [cytosol] + Phosphate [periplasm]
   Genes: WP_005540804.1

73. D-glycerate transport via proton symport, reversible (periplasm)
   (R)-Glycerate [periplasm] + H+ [periplasm] ⇌ (R)-Glycerate [cytosol] + H+ [cytosol]

74. Glycolate transport via proton symport, reversible (periplasm)
   Glycolate [periplasm] + H+ [periplasm] ⇌ Glycolate [cytosol] + H+ [cytosol]
   Genes: LIN98_RS09485 [WP_005540114_1]

75. Glycerol transport via channel (periplasm)
   Glycerol [cytosol] ⇌ Glycerol [periplasm]
   Genes: none (spontaneous)

76. Glycine transport in via sodium symport (periplasm)
   Glycine [periplasm] + Sodium [periplasm] → Glycine [cytosol] + Sodium [cytosol]

77. Glutathione export via ABC system (cytoplasm to periplasm)
   ATP [cytosol] + Reduced glutathione [cytosol] + H2O [cytosol] → ADP [cytosol] + H+ [cytosol] + Phosphate [cytosol] + Reduced glutathione [periplasm]
   Genes: WP_005542419.1 and WP_032998675.1

78. H2O transport via diffusion (periplasm)
   H2O [periplasm] ⇌ H2O [cytosol]
   Genes: none (spontaneous)

79. H2s transport (periplasm)
   Hydrogen sulfide [cytosol] → Hydrogen sulfide [periplasm]
   Genes: none (spontaneous)

80. Hydrogen transport diffusion (periplasm)
   H2 [periplasm] ⇌ H2 [cytosol]
   Genes: none (spontaneous)

81. Hexanoate transport via proton symport, reversible (periplasm)
   H+ [periplasm] + Hexanoate (n-C6:0) [periplasm] ⇌ H+ [cytosol] + Hexanoate (n-C6:0) [cytosol]
   Genes: WP_005554897.1

82. L-histidine reversible transport via proton symport (periplasm)
   H+ [periplasm] + L-Histidine [periplasm] ⇌ H+ [cytosol] + L-Histidine [cytosol]

83. L-isoleucine reversible transport via proton symport (periplasm)
   H+ [periplasm] + L-Isoleucine [periplasm] ⇌ H+ [cytosol] + L-Isoleucine [cytosol]
   Genes: WP_005549499.1

84. KDO(2)-lipid IV A transport via ABC system (periplasm)
   ATP [cytosol] + H2O [cytosol] + KDO(2)-lipid IV(A) [cytosol] → ADP [cytosol] + H+ [cytosol] + Phosphate [cytosol] + KDO(2)-lipid IV(A) [periplasm]
   Genes: WP_005537924.1 or WP_005542364.1

85. L-alanyl-L-glutamate transport in via proton symport (periplasm)
   L-alanine-L-glutamate [periplasm] + H+ [periplasm] → L-alanine-L-glutamate [cytosol] + H+ [cytosol]

86. L-leucine reversible transport via proton symport (periplasm)
   H+ [periplasm] + L-Leucine [periplasm] ⇌ H+ [cytosol] + L-Leucine [cytosol]
   Genes: WP_005549499.1

87. L-lactate reversible transport via proton symport (periplasm)
   H+ [periplasm] + L-Lactate [periplasm] ⇌ H+ [cytosol] + L-Lactate [cytosol]
   Genes: LIN98_RS09485 [WP_005540114_1]

88. Malate transport via proton symport (3 H) (periplasm)
   3 H+ [periplasm] + L-Malate [periplasm] → 3 H+ [cytosol] + L-Malate [cytosol]
   Genes: WP_005539583.1 or WP_005540262.1

89. Maltose transport via ABC system (periplasm), EC 3.6.3.19
   ATP [cytosol] + H2O [cytosol] + Maltose [periplasm] → ADP [cytosol] + H+ [cytosol] + Maltose [cytosol] + Phosphate [cytosol]
   Genes: WP_005537798.1 and WP_005537800.1 and malK [WP_005537806_1] and WP_005550078.1

90. Maltohexaose transport via ABC system (periplasm)
   ATP [cytosol] + H2O [cytosol] + Maltohexaose [periplasm] → ADP [cytosol] + H+ [cytosol] + Maltohexaose [cytosol] + Phosphate [cytosol]
   Genes: WP_005537798.1 and WP_005537800.1 and malK [WP_005537806_1] and WP_005550078.1

91. Maltopentaose transport via ABC system (periplasm)
   ATP [cytosol] + H2O [cytosol] + Maltopentaose [periplasm] → ADP [cytosol] + H+ [cytosol] + Maltopentaose [cytosol] + Phosphate [cytosol]
   Genes: WP_005537798.1 and WP_005537800.1 and malK [WP_005537806_1] and WP_005550078.1

92. Maltotriose transport via ABC system (periplasm), EC 3.6.3
   ATP [cytosol] + H2O [cytosol] + Maltotriose [periplasm] → ADP [cytosol] + H+ [cytosol] + Maltotriose [cytosol] + Phosphate [cytosol]
   Genes: WP_005537798.1 and WP_005537800.1 and malK [WP_005537806_1] and WP_005550078.1

93. Maltotetraose transport via ABC system (periplasm), EC 3.6.3
   ATP [cytosol] + H2O [cytosol] + Maltotetraose [periplasm] → ADP [cytosol] + H+ [cytosol] + Maltotetraose [cytosol] + Phosphate [cytosol]
   Genes: WP_005537798.1 and WP_005537800.1 and malK [WP_005537806_1] and WP_005550078.1

94. D-mannose transport via PEP:Pyr PTS (periplasm)
   Phosphoenolpyruvate [cytosol] + D-Mannose [periplasm] → D-Mannose 6-phosphate [cytosol] + Pyruvate [cytosol]
   Genes: (ptsH [WP_005540961_1] and WP_005543385.1 and WP_005549339.1 and WP_005549341.1) or (ptsH [WP_005540961_1] and WP_005543385.1 and WP_005549339.1 and WP_005549341.1 and WP_061866591.1)

95. Melibiose transport in via antiport (periplasm)
   Melibiose [cytosol] + H+ [periplasm] → H+ [cytosol] + Melibiose [periplasm]
   Genes: WP_005541094.1

96. Methanol reversible transport via diffusion (periplasm)
   Methanol [periplasm] ⇌ Methanol [cytosol]
   Genes: none (spontaneous)

97. L-methionine transport via ABC system (periplasm)
   ATP [cytosol] + H2O [cytosol] + L-Methionine [periplasm] → ADP [cytosol] + H+ [cytosol] + L-Methionine [cytosol] + Phosphate [cytosol]
   Genes: (WP_005542501.1 and WP_005553760.1) or (WP_005542501.1 and WP_005549216.1 and WP_005553760.1)

98. Mannitol transport via PEP:Pyr PTS (periplasm)
   Phosphoenolpyruvate [cytosol] + D-Mannitol [periplasm] → D-Mannitol 1-phosphate [cytosol] + Pyruvate [cytosol]
   Genes: (WP_005537917.1 and ptsH [WP_005540961_1]) or (WP_005537917.1 and ptsH [WP_005540961_1] and WP_061866591.1)

99. Methanesulfonate transport via ABC system (periplasm)
   ATP [cytosol] + H2O [cytosol] + Methanesulfonate [periplasm] → ADP [cytosol] + H+ [cytosol] + Methanesulfonate [cytosol] + Phosphate [cytosol]

100. Nicotinic acid uptake (periplasm)
   Nicotinate [periplasm] → Nicotinate [cytosol]

101. NMN transport via NMN glycohydrolase (periplasm), EC 3.2.2.14
   H2O [cytosol] + NMN [periplasm] → H+ [cytosol] + Nicotinamide [cytosol] + Alpha-D-Ribose 5-phosphate [cytosol]

102. Phosphatidate transport via ABC system (n-C12:0, periplasm)
   ATP [cytosol] + H2O [cytosol] + 1,2-didodecanoyl-sn-glycerol 3-phosphate [cytosol] → ADP [cytosol] + H+ [cytosol] + Phosphate [cytosol] + 1,2-didodecanoyl-sn-glycerol 3-phosphate [periplasm]
   Genes: WP_005537924.1 or WP_005542364.1

103. Phosphatidate transport via ABC system (n-C14:0, periplasm)
   ATP [cytosol] + H2O [cytosol] + 1,2-ditetradecanoyl-sn-glycerol 3-phosphate [cytosol] → ADP [cytosol] + H+ [cytosol] + Phosphate [cytosol] + 1,2-ditetradecanoyl-sn-glycerol 3-phosphate [periplasm]
   Genes: WP_005537924.1 or WP_005542364.1

104. Phosphatidate transport via ABC system (n-C14:1, periplasm)
   ATP [cytosol] + H2O [cytosol] + 1,2-ditetradec-7-enoyl-sn-glycerol 3-phosphate [cytosol] → ADP [cytosol] + H+ [cytosol] + Phosphate [cytosol] + 1,2-ditetradec-7-enoyl-sn-glycerol 3-phosphate [periplasm]
   Genes: WP_005537924.1 or WP_005542364.1

105. Phosphatidate transport via ABC system (n-C16:0, periplasm)
   ATP [cytosol] + H2O [cytosol] + 1,2-dihexadecanoyl-sn-glycerol 3-phosphate [cytosol] → ADP [cytosol] + H+ [cytosol] + Phosphate [cytosol] + 1,2-dihexadecanoyl-sn-glycerol 3-phosphate [periplasm]
   Genes: WP_005537924.1 or WP_005542364.1

106. Phosphatidate transport via ABC system (n-C16:1, periplasm)
   ATP [cytosol] + H2O [cytosol] + 1,2-dihexadec-9-enoyl-sn-glycerol 3-phosphate [cytosol] → ADP [cytosol] + H+ [cytosol] + Phosphate [cytosol] + 1,2-dihexadec-9-enoyl-sn-glycerol 3-phosphate [periplasm]
   Genes: WP_005537924.1 or WP_005542364.1

107. Phosphatidate transport via ABC system (n-C18:0, periplasm)
   ATP [cytosol] + H2O [cytosol] + 1,2-dioctadecanoyl-sn-glycerol 3-phosphate [cytosol] → ADP [cytosol] + H+ [cytosol] + Phosphate [cytosol] + 1,2-dioctadecanoyl-sn-glycerol 3-phosphate [periplasm]
   Genes: WP_005537924.1 or WP_005542364.1

108. Phosphatidate transport via ABC system (n-C18:1, periplasm)
   ATP [cytosol] + H2O [cytosol] + 1,2-dioctadec-11-enoyl-sn-glycerol 3-phosphate [cytosol] → ADP [cytosol] + H+ [cytosol] + Phosphate [cytosol] + 1,2-dioctadec-11-enoyl-sn-glycerol 3-phosphate [periplasm]
   Genes: WP_005537924.1 or WP_005542364.1

109. Phosphatidylethanolamine transport via ABC system (n-C12:0, periplasm)
   ATP [cytosol] + H2O [cytosol] + Phosphatidylethanolamine (didodecanoyl, n-C12:0) [cytosol] → ADP [cytosol] + H+ [cytosol] + Phosphate [cytosol] + Phosphatidylethanolamine (didodecanoyl, n-C12:0) [periplasm]
   Genes: WP_005537924.1 or WP_005542364.1

110. Phosphatidylethanolamine transport via ABC system (n-C14:0, periplasm)
   ATP [cytosol] + H2O [cytosol] + Phosphatidylethanolamine (ditetradecanoyl, n-C14:0) [cytosol] → ADP [cytosol] + H+ [cytosol] + Phosphate [cytosol] + Phosphatidylethanolamine (ditetradecanoyl, n-C14:0) [periplasm]
   Genes: WP_005537924.1 or WP_005542364.1

111. Phosphatidylethanolamine transport via ABC system (n-C14:1, periplasm)
   ATP [cytosol] + H2O [cytosol] + Phosphatidylethanolamine (ditetradec-7-enoyl, n-C14:1) [cytosol] → ADP [cytosol] + H+ [cytosol] + Phosphate [cytosol] + Phosphatidylethanolamine (ditetradec-7-enoyl, n-C14:1) [periplasm]
   Genes: WP_005537924.1 or WP_005542364.1

112. Phosphatidylethanolamine transport via ABC system (n-C16:0, periplasm)
   ATP [cytosol] + H2O [cytosol] + Phosphatidylethanolamine (dihexadecanoyl, n-C16:0) [cytosol] → ADP [cytosol] + H+ [cytosol] + Phosphate [cytosol] + Phosphatidylethanolamine (dihexadecanoyl, n-C16:0) [periplasm]
   Genes: WP_005537924.1 or WP_005542364.1

113. Phosphatidylethanolamine transport via ABC system (n-C16:1, periplasm)
   ATP [cytosol] + H2O [cytosol] + Phosphatidylethanolamine (dihexadec-9enoyl, n-C16:1) [cytosol] → ADP [cytosol] + H+ [cytosol] + Phosphate [cytosol] + Phosphatidylethanolamine (dihexadec-9enoyl, n-C16:1) [periplasm]
   Genes: WP_005537924.1 or WP_005542364.1

114. Phosphatidylethanolamine transport via ABC system (n-C18:0, periplasm)
   ATP [cytosol] + H2O [cytosol] + Phosphatidylethanolamine (dioctadecanoyl, n-C18:0) [cytosol] → ADP [cytosol] + H+ [cytosol] + Phosphate [cytosol] + Phosphatidylethanolamine (dioctadecanoyl, n-C18:0) [periplasm]
   Genes: WP_005537924.1 or WP_005542364.1

115. Phosphatidylethanolamine transport via ABC system (n-C18:1, periplasm)
   ATP [cytosol] + H2O [cytosol] + Phosphatidylethanolamine (dioctadec-11-enoyl, n-C18:1) [cytosol] → ADP [cytosol] + H+ [cytosol] + Phosphate [cytosol] + Phosphatidylethanolamine (dioctadec-11-enoyl, n-C18:1) [periplasm]
   Genes: WP_005537924.1 or WP_005542364.1

116. Phosphatidylglycerol transport via ABC system (n-C12:0, periplasm)
   ATP [cytosol] + H2O [cytosol] + Phosphatidylglycerol (didodecanoyl, n-C12:0) [cytosol] → ADP [cytosol] + H+ [cytosol] + Phosphate [cytosol] + Phosphatidylglycerol (didodecanoyl, n-C12:0) [periplasm]
   Genes: WP_005537924.1 or WP_005542364.1

117. Phosphatidylglycerol transport via ABC system (n-C14:0, periplasm)
   ATP [cytosol] + H2O [cytosol] + Phosphatidylglycerol (ditetradecanoyl, n-C14:0) [cytosol] → ADP [cytosol] + H+ [cytosol] + Phosphate [cytosol] + Phosphatidylglycerol (ditetradecanoyl, n-C14:0) [periplasm]
   Genes: WP_005537924.1 or WP_005542364.1

118. Phosphatidylglycerol transport via ABC system (n-C14:1, periplasm)
   ATP [cytosol] + H2O [cytosol] + Phosphatidylglycerol (ditetradec-7-enoyl, n-C14:1) [cytosol] → ADP [cytosol] + H+ [cytosol] + Phosphate [cytosol] + Phosphatidylglycerol (ditetradec-7-enoyl, n-C14:1) [periplasm]
   Genes: WP_005537924.1 or WP_005542364.1

119. Phosphatidylglycerol transport via ABC system (n-C16:0, periplasm)
   ATP [cytosol] + H2O [cytosol] + Phosphatidylglycerol (dihexadecanoyl, n-C16:0) [cytosol] → ADP [cytosol] + H+ [cytosol] + Phosphate [cytosol] + Phosphatidylglycerol (dihexadecanoyl, n-C16:0) [periplasm]
   Genes: WP_005537924.1 or WP_005542364.1

120. Phosphatidylglycerol transport via ABC system (n-C16:1, periplasm)
   ATP [cytosol] + H2O [cytosol] + Phosphatidylglycerol (dihexadec-9-enoyl, n-C16:1) [cytosol] → ADP [cytosol] + H+ [cytosol] + Phosphate [cytosol] + Phosphatidylglycerol (dihexadec-9-enoyl, n-C16:1) [periplasm]
   Genes: WP_005537924.1 or WP_005542364.1

121. Phosphatidylglycerol transport via ABC system (n-C18:0, periplasm)
   ATP [cytosol] + H2O [cytosol] + Phosphatidylglycerol (dioctadecanoyl, n-C18:0) [cytosol] → ADP [cytosol] + H+ [cytosol] + Phosphate [cytosol] + Phosphatidylglycerol (dioctadecanoyl, n-C18:0) [periplasm]
   Genes: WP_005537924.1 or WP_005542364.1

122. Phosphatidylglycerol transport via ABC system (n-C18:1, periplasm)
   ATP [cytosol] + H2O [cytosol] + Phosphatidylglycerol (dioctadec-11-enoyl, n-C18:1) [cytosol] → ADP [cytosol] + H+ [cytosol] + Phosphate [cytosol] + Phosphatidylglycerol (dioctadec-11-enoyl, n-C18:1) [periplasm]
   Genes: WP_005537924.1 or WP_005542364.1

123. Phosphatidylglycerophosphate transport via ABC system (n-C12:0, periplasm)
   ATP [cytosol] + H2O [cytosol] + Phosphatidylglycerophosphate (didodecanoyl, n-C12:0) [cytosol] → ADP [cytosol] + H+ [cytosol] + Phosphate [cytosol] + Phosphatidylglycerophosphate (didodecanoyl, n-C12:0) [periplasm]
   Genes: WP_005537924.1 or WP_005542364.1

124. Phosphatidylglycerophosphate transport via ABC system (n-C14:0, periplasm)
   ATP [cytosol] + H2O [cytosol] + Phosphatidylglycerophosphate (ditetradecanoyl, n-C14:0) [cytosol] → ADP [cytosol] + H+ [cytosol] + Phosphate [cytosol] + Phosphatidylglycerophosphate (ditetradecanoyl, n-C14:0) [periplasm]
   Genes: WP_005537924.1 or WP_005542364.1

125. Phosphatidylglycerophosphate transport via ABC system (n-C14:1, periplasm)
   ATP [cytosol] + H2O [cytosol] + Phosphatidylglycerophosphate (ditetradec-7-enoyl, n-C14:1) [cytosol] → ADP [cytosol] + H+ [cytosol] + Phosphate [cytosol] + Phosphatidylglycerophosphate (ditetradec-7-enoyl, n-C14:1) [periplasm]
   Genes: WP_005537924.1 or WP_005542364.1

126. Phosphatidylglycerophosphate transport via ABC system (n-C16:0, periplasm)
   ATP [cytosol] + H2O [cytosol] + Phosphatidylglycerophosphate (dihexadecanoyl, n-C16:0) [cytosol] → ADP [cytosol] + H+ [cytosol] + Phosphate [cytosol] + Phosphatidylglycerophosphate (dihexadecanoyl, n-C16:0) [periplasm]
   Genes: WP_005537924.1 or WP_005542364.1

127. Phosphatidylglycerophosphate transport via ABC system (n-C16:1, periplasm)
   ATP [cytosol] + H2O [cytosol] + Phosphatidylglycerophosphate (dihexadec-9-enoyl, n-C16:1) [cytosol] → ADP [cytosol] + H+ [cytosol] + Phosphate [cytosol] + Phosphatidylglycerophosphate (dihexadec-9-enoyl, n-C16:1) [periplasm]
   Genes: WP_005537924.1 or WP_005542364.1

128. Phosphatidylglycerophosphate transport via ABC system (n-C18:0, periplasm)
   ATP [cytosol] + H2O [cytosol] + Phosphatidylglycerophosphate (dioctadecanoyl, n-C18:0) [cytosol] → ADP [cytosol] + H+ [cytosol] + Phosphate [cytosol] + Phosphatidylglycerophosphate (dioctadecanoyl, n-C18:0) [periplasm]
   Genes: WP_005537924.1 or WP_005542364.1

129. Phosphatidylglycerophosphate transport via ABC system (n-C18:1, periplasm)
   ATP [cytosol] + H2O [cytosol] + Phosphatidylglycerophosphate (dioctadec-11-enoyl, n-C18:1) [cytosol] → ADP [cytosol] + H+ [cytosol] + Phosphate [cytosol] + Phosphatidylglycerophosphate (dioctadec-11-enoyl, n-C18:1) [periplasm]
   Genes: WP_005537924.1 or WP_005542364.1

130. Protoheme transport via ABC system (periplasm), EC 3.6.3.41
   ATP [cytosol] + H2O [cytosol] + Protoheme [cytosol] → ADP [cytosol] + H+ [cytosol] + Phosphate [cytosol] + Protoheme [periplasm]
   Genes: (WP_005540050.1 and yajC [WP_005540052_1] and WP_005540054.1) or (WP_005542801.1 and WP_005542803.1 and WP_005542805.1) or (WP_005542798.1 and WP_005542799.1 and WP_005542801.1 and WP_005542803.1 and WP_005542805.1)

131. Pantothenate sodium symporter (periplasm)
   Sodium [periplasm] + (R)-Pantothenate [periplasm] → Sodium [cytosol] + (R)-Pantothenate [cytosol]
   Genes: WP_061866556.1

132. Propanal transport via channel (periplasm)
   Propanal [cytosol] ⇌ Propanal [periplasm]

133. Na+/Propionate symporter (periplasm)
   Sodium [periplasm] + Propionate (n-C3:0) [periplasm] → Sodium [cytosol] + Propionate (n-C3:0) [cytosol]
   Genes: WP_005541109.1

134. L-Prolinylglycine (Pro-Gly) transport via ABC system (periplasm)
   ATP [cytosol] + H2O [cytosol] + L-Prolinylglycine [periplasm] → ADP [cytosol] + H+ [cytosol] + Phosphate [cytosol] + L-Prolinylglycine [cytosol]

135. Na+/Proline-L symporter (periplasm)
   Sodium [periplasm] + L-Proline [periplasm] → Sodium [cytosol] + L-Proline [cytosol]
   Genes: WP_005541109.1

136. Putrescine transport via ABC system (periplasm), EC 3.6.3.31
   ATP [cytosol] + H2O [cytosol] + Putrescine [periplasm] → ADP [cytosol] + H+ [cytosol] + Phosphate [cytosol] + Putrescine [cytosol]
   Genes: WP_005551543.1 or (WP_005539551.1 and potC [WP_005542482_1] and WP_005542483.1 and WP_005542484.1)

137. Pyridoxamine import
   Pyridoxamine [periplasm] → Pyridoxamine [cytosol]

138. Pyridoxine import
   Pyridoxine [periplasm] → Pyridoxine [cytosol]

139. D-ribose transport via ABC system (periplasm), EC 3.6.3.17
   ATP [cytosol] + H2O [cytosol] + D-Ribose [periplasm] → ADP [cytosol] + H+ [cytosol] + Phosphate [cytosol] + D-Ribose [cytosol]
   Genes: WP_014702195.1 or (WP_005543049.1 and WP_005543052.1 and WP_005543054.1 and WP_005543056.1)

140. L-serine reversible transport via proton symport (periplasm)
   H+ [periplasm] + L-Serine [periplasm] ⇌ H+ [cytosol] + L-Serine [cytosol]
   Genes: WP_005542465.1

141. D Tartrate facilitated transport periplasm
   D-tartrate [periplasm] ⇌ D-tartrate [cytosol]

142. D-tartrate transport via proton symport (3 H) (periplasm)
   3 H+ [periplasm] + D-tartrate [periplasm] → 3 H+ [cytosol] + D-tartrate [cytosol]
   Genes: WP_005540262.1

143. Thiamine transport via ABC system (periplasm)
   ATP [cytosol] + H2O [cytosol] + Thiamin [periplasm] → ADP [cytosol] + H+ [cytosol] + Phosphate [cytosol] + Thiamin [cytosol]
   Genes: WP_005540276.1 and WP_005540278.1 and WP_005540280.1

144. L-threonine efflux transport via proton antiport (periplasm)
   L-Threonine [cytosol] + H+ [periplasm] → H+ [cytosol] + L-Threonine [periplasm]
   Genes: WP_005537763.1

145. L-tryptophan reversible transport via proton symport (periplasm)
   H+ [periplasm] + L-Tryptophan [periplasm] ⇌ H+ [cytosol] + L-Tryptophan [cytosol]
   Genes: WP_005593809.1

146. L-tyrosine reversible transport via proton symport (periplasm)
   H+ [periplasm] + L-Tyrosine [periplasm] ⇌ H+ [cytosol] + L-Tyrosine [cytosol]
   Genes: WP_005541918.1 or WP_061866528.1

147. UHBZ1t LPAREN pp RPAREN
   H+ [periplasm] + 4-Hydroxybenzoate [periplasm] ⇌ 4-Hydroxybenzoate [cytosol] + H+ [cytosol]

148. Uridine transport in via proton symport (periplasm)
   H+ [periplasm] + Uridine [periplasm] ⇌ H+ [cytosol] + Uridine [cytosol]

149. L-valine reversible transport via proton symport (periplasm)
   H+ [periplasm] + L-Valine [periplasm] ⇌ H+ [cytosol] + L-Valine [cytosol]
   Genes: WP_005549499.1

150. D-xylose transport via ABC system (periplasm)
   ATP [cytosol] + H2O [cytosol] + D-Xylose [periplasm] → ADP [cytosol] + H+ [cytosol] + Phosphate [cytosol] + D-Xylose [cytosol]
   Genes: WP_005541846.1 and WP_005541847.1 and WP_005594851.1

151. L-xylulose transport in via proton symport (periplasm)
   H+ [periplasm] + L-Xylulose [periplasm] → H+ [cytosol] + L-Xylulose [cytosol]
   Genes: WP_005538762.1 and WP_005538764.1 and WP_005539303.1

152. D-arabinose transport via proton symport (periplasm)
   H+ [periplasm] + D Arabinose [periplasm] → H+ [cytosol] + D Arabinose [cytosol]
   Genes: WP_005541930.1

153. D-arabinose transport via proton antiport (periplasm)
   H+ [periplasm] + D Arabinose [cytosol] → H+ [cytosol] + D Arabinose [periplasm]
   Genes: WP_005541094.1 or WP_005542401.1

154. Formate transport via proton symport (uptake only, periplasm)
   Formate [periplasm] + H+ [periplasm] → Formate [cytosol] + H+ [cytosol]
   Genes: WP_005544087.1

155. Formate transport via diffusion (cytoplasm to periplasm)
   Formate [cytosol] → Formate [periplasm]
   Genes: WP_005544087.1

156. Indole transport via proton symport, irreversible (periplasm)
   H+ [cytosol] + Indole [cytosol] → H+ [periplasm] + Indole [periplasm]
   Genes: WP_005538920.1 or WP_005542862.1 or WP_005543951.1 or (WP_005538920.1 and WP_005542864.1) or (WP_005542862.1 and WP_005542864.1)

157. Indole transport via proton symport, reversible (periplasm)
   H+ [periplasm] + Indole [periplasm] ⇌ H+ [cytosol] + Indole [cytosol]
   Genes: WP_005593809.1

158. Lactose transport via proton aniport (periplasm)
   Lactose [cytosol] + H+ [periplasm] → H+ [cytosol] + Lactose [periplasm]
   Genes: WP_005541094.1

159. Lactose transport via proton symport (periplasm)
   H+ [periplasm] + Lactose [periplasm] ⇌ H+ [cytosol] + Lactose [cytosol]

160. Spermidine transport via ABC system (periplasm), EC 3.6.3.31
   ATP [cytosol] + H2O [cytosol] + Spermidine [periplasm] → ADP [cytosol] + H+ [cytosol] + Phosphate [cytosol] + Spermidine [cytosol]
   Genes: WP_005539551.1 and potC [WP_005542482_1] and WP_005542483.1 and WP_005542484.1

161. Spermidine transport out via proton antiport (periplasm)
   Spermidine [cytosol] + H+ [periplasm] → H+ [cytosol] + Spermidine [periplasm]
   Genes: WP_005543549.1 and WP_005583862.1

Subsystem: Transport, Inner Membrane